Menaquinone biosynthesis in Hydrogenovibrio crunogenus

Class: Quinol/quinone metabolism. Proteins placed by automatic annotation (unreviewed entries).

Sub-pathway: menaquinol from 1,4-dihydroxy-2-naphthoate
Step 2 of 2: demethylmenaquinone methyltransferase (EC 2.1.1.163); 2-methoxy-6-polyprenyl-1,4-benzoquinol methylase (EC 2.1.1.201). Genes: ubiE_1 (GHNINEIG_00411, A0A4P7NXA2)
  a 2-demethylmenaquinol + S-adenosyl-L-methionine = a menaquinol + S-adenosyl-L-homocysteine + H(+) [RHEA:42640]
  a 2-methoxy-6-(all-trans-polyprenyl)benzene-1,4-diol + S-adenosyl-L-methionine = a 5-methoxy-2-methyl-3-(all-trans-polyprenyl)benzene-1,4-diol + S-adenosyl-L-homocysteine + H(+) [RHEA:28286]

Not placed at a step:
Other members. Genes: menA (GHNINEIG_01388, A0A4P7P055)
